Organism: Triticum aestivum
Source: MapMan bin assignment (PLAZA 5.0)

Family (30):
LOC100125681 LOC100127077 LOC123043807 LOC123051669 LOC123068267 LOC123076827 LOC123091591 LOC123096900 LOC123103428 LOC123104133 LOC123111632 LOC123112360 LOC123121058 LOC123124999 LOC123148410 LOC123149838 LOC123151013 LOC123158105 LOC123160366 LOC123165405 LOC123166206 LOC123172112 LOC123180463 LOC123184336 LOC123191548
LOC543060 LOC543443 LOC606322 LOC778390 TraesCS2D03G0284700

Family (59):
LOC123191132, LOC123171012, LOC123124043, LOC123183201, LOC123094371, LOC123141823, LOC123116743, LOC123087838, LOC123186394, LOC123102114, LOC123050419, LOC123124211, LOC123157561, LOC123079555, LOC123110231, LOC123089507, LOC123098832, TraesCS5A03G0078500, LOC123169495, LOC123058712, TraesCS5D03G1104500, LOC123119583, LOC123105757, LOC123115986, LOC123124614,
LOC123187320, LOC123092488, LOC123094109, LOC123164320, LOC123092474, LOC123180004, LOC123106876, LOC123065839, LOC123093564, LOC123115387, LOC123142847, LOC123131491, LOC123148001, LOC123106259, LOC123108369, LOC123156670, LOC123105190, LOC123130986, LOC123119283, LOC123082213, LOC123055302, LOC123106626, LOC123171300, LOC123142289, LOC123047513,
LOC123110252, LOC123125331, LOC123115758, LOC123042481, LOC123138278, LOC123172659, LOC123102099, LOC123119294, LOC123159889

MapMan bin: Solute transport > carrier-mediated transport > CPA superfamily
Identifier: 24.2.8
Parent bin: Solute transport > carrier-mediated transport
Child terms with annotated genes: Solute transport > carrier-mediated transport > CPA superfamily > CPA-1 family (30); Solute transport > carrier-mediated transport > CPA superfamily > CPA-2 family (59)
